Pentose phosphate pathway in Bacillus massilioanorexius AP8
Subsystem of AGORA2 Bacillus massilioanorexius AP8, a genome-scale metabolic model of Bacillus massilioanorexius AP8, version 2.01. It holds 21 reactions and 20 genes.

reaction | equation | compartment | EC | gene rule | PMID
beta-D-Glucose-6-phosphateNADP+ 1-oxoreductase | beta-D-glucose 6-phosphate + NADP+ <-> 6-phospho-D-glucono-1,5-lactone + H+ + NADPH | cytosol | 1.1.1.49 | BN349_RS09985 | -
6-Phosphogluconolactonase | 6-phospho-D-glucono-1,5-lactone + H2O -> 6-Phospho-D-gluconate + H+ | cytosol | 3.1.1.31 | BN349_RS15730 | -
Phosphogluconate Dehydrogenase | 6-Phospho-D-gluconate + NADP+ -> CO2 + NADPH + D-ribulose 5-phosphate(2-) | cytosol | 1.1.1.351, 1.1.1.44 | BN349_RS06035 | -
Ribulose 5-Phosphate 3-Epimerase | D-ribulose 5-phosphate(2-) <-> D-xylulose 5-phosphate(2-) | cytosol | 5.1.3.1 | BN349_RS10955 | -
Transketolase | alpha-D-Ribose 5-phosphate + D-xylulose 5-phosphate(2-) <-> Glyceraldehyde 3-phosphate + Sedoheptulose 7-phosphate | cytosol | 2.2.1.1 | BN349_RS10105 or BN349_RS08685 or BN349_RS08690 | -
2-Deoxy-D-ribose-5-phosphate acetaldehyde-lyase | 2-deoxy-D-ribose 5-phosphate(2-) <-> Acetaldehyde + Glyceraldehyde 3-phosphate | cytosol | 4.1.2.4 | BN349_RS12420 or BN349_RS07655 | -
Transaldolase | Glyceraldehyde 3-phosphate + Sedoheptulose 7-phosphate <-> D-Erythrose 4-phosphate + D-Fructose 6-phosphate | cytosol | 2.2.1.2 | BN349_RS15425 | -
Sedoheptulose 1,7-bisphosphate D-glyceraldehyde-3-phosphate-lyase | Sedoheptulose 1,7-bisphosphate <-> Dihydroxyacetone phosphate + D-Erythrose 4-phosphate | cytosol | 4.1.2.13 | BN349_RS15430 or BN349_RS20780 or BN349_RS08655 | -
Transketolase | D-Erythrose 4-phosphate + D-xylulose 5-phosphate(2-) <-> D-Fructose 6-phosphate + Glyceraldehyde 3-phosphate | cytosol | 2.2.1.1 | BN349_RS10105 or BN349_RS08685 or BN349_RS08690 | -
ATPSedoheptulose 7-phosphate 1-phosphotransferase | ATP + Sedoheptulose 7-phosphate -> ADP + H+ + Sedoheptulose 1,7-bisphosphate | cytosol | 2.7.1.11 | BN349_RS13685 | -
Ribose-5-Phosphate Isomerase | alpha-D-Ribose 5-phosphate <-> D-ribulose 5-phosphate(2-) | cytosol | 5.3.1.6 | BN349_RS15325 | -
phosphogluconate dehydrogenase, NAD-dependent | 6-Phospho-D-gluconate + NAD+ -> CO2 + NADH + D-ribulose 5-phosphate(2-) | cytosol | - | BN349_RS06035 | -
glucose 6-phosphate dehydrogenase | D-Glucose 6-phosphate + NADP+ -> 6-phospho-D-glucono-1,5-lactone + H+ + NADPH | cytosol | - | BN349_RS09985 | -
beta-D-Glucose:NAD+ 1-oxoreductase | beta D-glucose + NAD+ <-> Gluconolactone + H+ + NADH | cytosol | 1.1.1.47 | BN349_RS11605 | -
beta-D-Glucose:NADP+ 1-oxoreductase | beta D-glucose + NADP+ <-> Gluconolactone + H+ + NADPH | cytosol | 1.1.1.47 | BN349_RS11605 | -
Phosphopentomutase | alpha-D-Ribose 1-phosphate <-> alpha-D-Ribose 5-phosphate | cytosol | 5.4.2.-, 5.4.2.2, 5.4.2.7 | BN349_RS09745 or BN349_RS21895 | -
Phosphoribosylpyrophosphate Synthetase | ATP + alpha-D-Ribose 5-phosphate <-> AMP + H+ + 5-Phospho-alpha-D-ribose 1-diphosphate | cytosol | 2.7.6.1 | BN349_RS22190 | -
Ribokinase | ATP + D-ribose -> ADP + H+ + alpha-D-Ribose 5-phosphate | cytosol | 2.7.1.15 | - | -
D-Ribulokinase | ATP + D-ribulose -> ADP + H+ + D-ribulose 5-phosphate(2-) | cytosol | 2.7.1.47 | BN349_RS05245 | -
L-ribulokinase (L-ribulose) | ATP + L-Ribulose -> ADP + H+ + L-Ribulose 5-phosphate | cytosol | 2.7.1.16 | BN349_RS05245 | -
2-Deoxy-D-Ribose 1-Phosphate 1, 5-Phosphomutase Ec:5.4.2.7 | 2-Deoxy-D-ribose 1-phosphate <-> 2-deoxy-D-ribose 5-phosphate(2-) | cytosol | 5.4.2.7 | BN349_RS21895 or BN349_RS09745 | -

Genes: BN349_RS12420, BN349_RS07655, BN349_RS15430, BN349_RS20780, BN349_RS08655, BN349_RS09985, BN349_RS06035, BN349_RS11605, BN349_RS13685, BN349_RS15730, BN349_RS09745, BN349_RS21895, BN349_RS22190, BN349_RS05245, BN349_RS10955, BN349_RS15325, BN349_RS15425, BN349_RS10105, BN349_RS08685, BN349_RS08690